A KEGG organism pathway
Organism: Stakelama tenebrarum (Prokaryotes > Bacteria > Alphaproteobacteria > Stakelama)
Projected from a reference pathway through KEGG orthologs, so not all of it need apply to this organism.

Genes:
* G5C33_06740: WcaI family glycosyltransferase [K03208]
* G5C33_06765: putative colanic acid biosynthesis acetyltransferase [K03818; EC 2.3.1.-]
* G5C33_06680: exopolysaccharide biosynthesis polyprenyl glycosylphosphotransferase [K20997]
* G5C33_06850: exopolysaccharide biosynthesis polyprenyl glycosylphosphotransferase [K20997]
* G5C33_06515: serine acetyltransferase [K00640; EC 2.3.1.30]
* G5C33_06830: hypothetical protein [K25903]
* G5C33_06825: glucuronosyltransferase [K25904]

This pathway is Exopolysaccharide biosynthesis - Stakelama tenebrarum.
KEGG pathway spzr00543
Class: Metabolism > Glycan biosynthesis and metabolism

Extracellular polysaccharides or exopolysaccharides (EPS) are diverse macromolecules synthesized by microorganisms and secreted into the surrounding environment. Major parts of biofilms for bacterial communities are formed by exopolysaccharides, such as colonic acid, alginate, Psl polysaccharide, poly-N-acetyl-glucosamine and vibrio polysaccharide. Other examples of EPSs include amylovoran and stewartan in plant-pathogenic bacteria, as well as industrially used xanthan.
